Carbon fixation in photosynthetic organisms - Candidatus Kinetoplastidibacterium crithidiae TCC036E
KEGG pathway kct00710
Organism: Candidatus Kinetoplastidibacterium crithidiae TCC036E (Prokaryotes > Bacteria > Betaproteobacteria > Kinetoplastidibacterium)
Projected from a reference pathway through KEGG orthologs, so not all of it need apply to this organism.
Class: Metabolism > Energy metabolism

[Reductive pentose phosphate cycle (Calvin cycle) (module M00165, partly present)]
1) CO2 + D-Ribulose 1,5-bisphosphate => 3-Phospho-D-glycerate. Reaction R00024. No gene is listed for this step.
2) 3-Phospho-D-glycerate => 3-Phospho-D-glyceroyl phosphate. ATP + 3-Phospho-D-glycerate <=> ADP + 3-Phospho-D-glyceroyl phosphate (R01512, EC 2.7.2.3). Catalysed by phosphoglycerate kinase: CDEE_0354.
3) 3-Phospho-D-glyceroyl phosphate => D-Glyceraldehyde 3-phosphate. D-Glyceraldehyde 3-phosphate + Orthophosphate + NAD+ <=> 3-Phospho-D-glyceroyl phosphate + NADH + H+ (R01061, EC 1.2.1.12). Catalysed by glyceraldehyde 3-phosphate dehydrogenase (phosphorylating): CDEE_0353.
4) D-Glyceraldehyde 3-phosphate <=> Glycerone phosphate (R01015, EC 5.3.1.1). Catalysed by triosephosphate isomerase (TIM): CDEE_0812.
5) D-Glyceraldehyde 3-phosphate + Glycerone phosphate => D-Fructose 1,6-bisphosphate. D-Fructose 1,6-bisphosphate <=> Glycerone phosphate + D-Glyceraldehyde 3-phosphate (R01068, EC 4.1.2.13). Catalysed by fructose-bisphosphate aldolase, class II: CDEE_0356.
6) D-Fructose 1,6-bisphosphate => D-Fructose 6-phosphate. D-Fructose 1,6-bisphosphate + H2O <=> D-Fructose 6-phosphate + Orthophosphate (R00762, EC 3.1.3.11). Catalysed by fructose-1,6-bisphosphatase I: CDEE_0639.
7) D-Fructose 6-phosphate + D-Glyceraldehyde 3-phosphate <=> D-Erythrose 4-phosphate + D-Xylulose 5-phosphate (R01067, EC 2.2.1.1). Catalysed by transketolase: CDEE_0352.
8) D-Erythrose 4-phosphate + Glycerone phosphate => Sedoheptulose 1,7-bisphosphate. Sedoheptulose 1,7-bisphosphate <=> Glycerone phosphate + D-Erythrose 4-phosphate (R01829, EC 4.1.2.13). Catalysed by fructose-bisphosphate aldolase, class II: CDEE_0356.
9) From the product of step 7: D-Erythrose 4-phosphate + D-Fructose 6-phosphate => Sedoheptulose 7-phosphate + D-Glyceraldehyde 3-phosphate. Sedoheptulose 7-phosphate + D-Glyceraldehyde 3-phosphate <=> D-Erythrose 4-phosphate + D-Fructose 6-phosphate (R08575, EC 2.2.1.2). Catalysed by transaldolase: CDEE_0368.
10) From the product of step 8: Sedoheptulose 1,7-bisphosphate => Sedoheptulose 7-phosphate. Reaction R01845. No gene is listed for this step.
11) Sedoheptulose 7-phosphate + D-Glyceraldehyde 3-phosphate <=> D-Ribose 5-phosphate + D-Xylulose 5-phosphate (R01641, EC 2.2.1.1). Catalysed by transketolase: CDEE_0352.
12) D-Ribose 5-phosphate <=> D-Ribulose 5-phosphate (R01056, EC 5.3.1.6). Catalysed by ribose 5-phosphate isomerase A: CDEE_0429.
13) From the product of step 11: D-Xylulose 5-phosphate => D-Ribulose 5-phosphate. D-Ribulose 5-phosphate <=> D-Xylulose 5-phosphate (R01529, EC 5.1.3.1). Catalysed by ribulose-phosphate 3-epimerase: CDEE_0261.
14) D-Ribulose 5-phosphate => D-Ribulose 1,5-bisphosphate. Reaction R01523. No gene is listed for this step.

[C4-dicarboxylic acid cycle, NADP - malic enzyme type (module M00172, partly present)]
1) Phosphoenolpyruvate => Oxaloacetate. Orthophosphate + Oxaloacetate <=> H2O + Phosphoenolpyruvate + CO2 (R00345, EC 4.1.1.31). Catalysed by phosphoenolpyruvate carboxylase: CDEE_0295.
2) Oxaloacetate => (S)-Malate. Reaction R00343. No gene is listed for this step.
3) (S)-Malate <=> Pyruvate + CO2. (S)-Malate + NADP+ <=> Pyruvate + CO2 + NADPH + H+ (R00216, EC 1.1.1.40). Catalysed by malate dehydrogenase (oxaloacetate-decarboxylating)(NADP+): CDEE_0728.
4) Pyruvate => Phosphoenolpyruvate. Reaction R00206. No gene is listed for this step.
